Isoprenoid biosynthesis in Thermoplasmatales archaeon BRNA1

Genome GCA_000350305.1 (Thermoplasmatota); 7 of 18 orthologous groups present.

- GldA, Glycerol dehydrogenase (COG0371; EC 1.1.1.6): TALC_00609 (AGI47608.1, 354 aa)
- PksG, 3-hydroxy-3-methylglutaryl CoA synthase (COG3425; EC 2.3.3.10): TALC_00594 (AGI47593.1, 350 aa)
- HMG1, Hydroxymethylglutaryl-CoA reductase (COG1257; EC 1.1.1.34): TALC_00910 (AGI47905.1, 391 aa)
- ERG12, Mevalonate kinase (COG1577; EC 2.7.1.36): TALC_00436 (AGI47439.1, 326 aa)
- LldD, Isopentenyl-diphosphate delta-isomerase (COG1304; EC 5.3.3.2): TALC_01360 (AGI48340.1, 357 aa)
- IspA, Geranylgeranyl pyrophosphate synthase (COG0142; EC 2.5.1.10): TALC_00222 (AGI47236.1, 322 aa), TALC_01361 (AGI48341.1, 327 aa)
- IspD, 2-C-methyl-D-erythritol 4-phosphate cytidylyltransferase (COG1211; EC 2.7.7.60): TALC_00072 (AGI47087.1, 240 aa)
Not found in this genome: GlpA (COG0578), GpsA (COG0240), DAK1 (COG2376), ERG8 (COG3890), MVD1 (COG3407), Idi (COG1443), Dxr (COG0743), IspE (COG1947), IspF (COG0245), IspG (COG0821), IspH (COG0761)
